Pathway: Propanoate metabolism - Flavobacterium bizetiae
KEGG pathway fbi00640
Organism: Flavobacterium bizetiae (Prokaryotes > Bacteria > Bacteroidota > Flavobacterium)
Derived from the reference map by orthology, which does not show that the pathway is active here.
Class: Metabolism > Carbohydrate metabolism

[Propanoyl-CoA metabolism, propanoyl-CoA => succinyl-CoA (module M00741, partly present)]
(1) Propanoyl-CoA => (S)-Methylmalonyl-CoA. Reaction R01859. No gene is listed for this step.
(2) (S)-Methylmalonyl-CoA <=> (R)-Methylmalonyl-CoA. (R)-Methylmalonyl-CoA <=> (S)-Methylmalonyl-CoA (R02765, EC 5.1.99.1). Catalysed by methylmalonyl-CoA/ethylmalonyl-CoA epimerase: mce (L0669_03310).
(3) (R)-Methylmalonyl-CoA <=> Succinyl-CoA (R00833, EC 5.4.99.2). Catalysed by methylmalonyl-CoA mutase: L0669_00045, scpA (L0669_00050).

[Further reactions]
* Propanoyl-CoA <=> Propenoyl-CoA. Propanoyl-CoA + Oxygen <=> Propenoyl-CoA + Hydrogen peroxide (R12356, EC 1.3.3.6). Catalysed by acyl-CoA oxidase: L0669_14370.
* (Z)-But-2-ene-1,2,3-tricarboxylate <=> (2S,3R)-3-Hydroxybutane-1,2,3-tricarboxylate. (2S,3R)-3-Hydroxybutane-1,2,3-tricarboxylate <=> (Z)-But-2-ene-1,2,3-tricarboxylate + H2O (R04425, EC 4.2.1.99). Catalysed by aconitate hydratase 2 / 2-methylisocitrate dehydratase: L0669_10290; aconitate hydratase A / 2-methylisocitrate dehydratase: L0669_10295.
* (2S,3R)-3-Hydroxybutane-1,2,3-tricarboxylate <=> Succinate. (2S,3R)-3-Hydroxybutane-1,2,3-tricarboxylate <=> Pyruvate + Succinate (R00409, EC 4.1.3.30). Catalysed by isocitrate/methylisocitrate lyase: aceA (L0669_09025).
* Propanoyl-CoA <=> Propionyladenylate. Propionyladenylate + CoA <=> AMP + Propanoyl-CoA (R00926, EC 6.2.1.1). Catalysed by acetyl-CoA synthetase: acs (L0669_16550).
* Propionyladenylate <=> Propanoate. ATP + Propanoate <=> Diphosphate + Propionyladenylate (R01354, EC 6.2.1.1). Catalysed by acetyl-CoA synthetase: acs.
* Propanoyl phosphate <=> Propanoyl-CoA. Propanoyl-CoA + Orthophosphate <=> Propanoyl phosphate + CoA (R00921, EC 2.3.1.8). Catalysed by phosphate acetyltransferase: pta (L0669_13725).
* 2-Oxobutanoate <=> Propanoyl-CoA. 2-Oxobutanoate + CoA <=> Propanoyl-CoA + Formate (R06987, EC 2.3.1.54). Catalysed by formate C-acetyltransferase: pflB (L0669_07860).
* Thiamin diphosphate + 2-Oxobutanoate => 2-(alpha-Hydroxypropyl)thiamine diphosphate. 2-Oxobutanoate + Thiamin diphosphate <=> 2-(alpha-Hydroxypropyl)thiamine diphosphate + CO2 (R10996, EC 1.2.4.4). Catalysed by 2-oxoisovalerate dehydrogenase E1 component: L0669_16645.
* 2-(alpha-Hydroxypropyl)thiamine diphosphate + Enzyme N6-(lipoyl)lysine <=> Enzyme N6-(S-propyldihydrolipoyl)lysine + Thiamin diphosphate (R10997, EC 1.2.4.4). Catalysed by 2-oxoisovalerate dehydrogenase E1 component: L0669_16645.
* Enzyme N6-(dihydrolipoyl)lysine => Enzyme N6-(lipoyl)lysine. Enzyme N6-(dihydrolipoyl)lysine + NAD+ <=> Enzyme N6-(lipoyl)lysine + NADH + H+ (R07618, EC 1.8.1.4). Catalysed by dihydrolipoyl dehydrogenase: lpdA (L0669_10855), lpdA (L0669_14425), lpdA (L0669_21135).
* Propanoate <=> Propanoyl phosphate. ATP + Propanoate <=> ADP + Propanoyl phosphate (R01353, EC 2.7.2.1). Catalysed by acetate kinase: L0669_13730.
* Acetyl-CoA => Malonyl-CoA. ATP + Acetyl-CoA + HCO3- <=> ADP + Orthophosphate + Malonyl-CoA (R00742, EC 6.4.1.2). Catalysed by acetyl-CoA carboxylase, biotin carboxylase subunit: accC (L0669_03265); acetyl-CoA carboxylase carboxyl transferase subunit alpha: L0669_00215; acetyl-CoA carboxylase carboxyl transferase subunit beta: accD (L0669_07535); acetyl-CoA carboxylase biotin carboxyl carrier protein: accB (L0669_03270).
* Succinate <=> Succinyl-CoA. ATP + Succinate + CoA <=> ADP + Orthophosphate + Succinyl-CoA (R00405, EC 6.2.1.5). Catalysed by succinyl-CoA synthetase alpha subunit: sucD (L0669_16370); succinyl-CoA synthetase beta subunit: sucC (L0669_11080).
* Glycerone phosphate => Methylglyoxal. Glycerone phosphate <=> Methylglyoxal + Orthophosphate (R01016, EC 4.2.3.3). Catalysed by methylglyoxal synthase: L0669_20470, L0669_20475.
* Methylglyoxal => Hydroxyacetone. Methylglyoxal + NADPH + H+ <=> Hydroxyacetone + NADP+ (R02528, EC 1.1.1.-). Catalysed by NADP-dependent alcohol dehydrogenase: L0669_03860.

[Compounds on the reference map, across all species]
Acetyl-CoA; Oxaloacetate; Succinate; Thiamin diphosphate; Malonyl-CoA; Succinyl-CoA; beta-Alanine; Propanoyl-CoA; 2-Oxobutanoate; Glycerone phosphate; Propanoate; (S)-Lactate; 3-Oxopropanoate; (S)-Lactaldehyde; Propanal; Acrylic acid; Methylglyoxal; Propane-1,2-diol; (S)-Methylmalonyl-CoA; Propynoate; Lactoyl-CoA; Propenoyl-CoA; 3-Hydroxypropanoate; (R)-Methylmalonyl-CoA; Methylmalonate; 2-Methylcitrate; beta-Alanyl-CoA; Propanoyl phosphate; (Z)-But-2-ene-1,2,3-tricarboxylate; (2S,3R)-3-Hydroxybutane-1,2,3-tricarboxylate; Hydroxyacetone; 3-Hydroxypropionyl-CoA; Propane-1-ol; Propionyladenylate; 2-Hydroxybutanoic acid; 3-Oxopropionyl-CoA; (S)-Methylmalonate semialdehyde; Enzyme N6-(lipoyl)lysine; Enzyme N6-(dihydrolipoyl)lysine; 2-(alpha-Hydroxypropyl)thiamine diphosphate; Enzyme N6-(S-propyldihydrolipoyl)lysine; 2-Methyl-trans-aconitate

[Related pathways]
* Glycolysis / Gluconeogenesis; Citrate cycle (TCA cycle); Glycine, serine and threonine metabolism; Cysteine and methionine metabolism; Valine, leucine and isoleucine degradation; beta-Alanine metabolism; Pyruvate metabolism; C5-Branched dibasic acid metabolism; Pantothenate and CoA biosynthesis
